Organism: Opitutaceae bacterium TAV5, genome GCA_000242935.3 (Verrucomicrobiota); 7 of 10 orthologous groups of one pathway present.

- AcoB, Pyruvate/2-oxoglutarate/acetoin dehydrogenase complex, dehydrogenase (E1) component, beta subunit (COG0022; EC 1.2.4.1): OPIT5_03340 (AHF89442.1, 326 aa), OPIT5_28055 (AHF93479.1, 681 aa)
- AceF, Pyruvate/2-oxoglutarate dehydrogenase complex, dihydrolipoamide acyltransferase (E2) component (COG0508; EC 2.3.1.12): OPIT5_03345 (AHF89443.1, 439 aa), OPIT5_18290 (AHF91880.1, 418 aa)
- PorA, Pyruvate:ferredoxin oxidoreductase or related 2-oxoacid:ferredoxin oxidoreductase, alpha subunit (COG0674; EC 1.2.7.1): OPIT5_17455 (AHF91737.1, 1216 aa)
- PorB, Pyruvate:ferredoxin oxidoreductase or related 2-oxoacid:ferredoxin oxidoreductase, beta subunit (COG1013; EC 1.2.7.1): OPIT5_17455 (AHF91737.1, 1216 aa)
- PorG, Pyruvate:ferredoxin oxidoreductase or related 2-oxoacid:ferredoxin oxidoreductase, gamma subunit (COG1014; EC 1.2.7.1): OPIT5_17455 (AHF91737.1, 1216 aa)
- AcoA, TPP-dependent pyruvate or acetoin dehydrogenase subunit alpha (COG1071; EC 1.2.4.1): OPIT5_03335 (AHF89441.1, 377 aa), OPIT5_28055 (AHF93479.1, 681 aa)
- PflD, Pyruvate-formate lyase (COG1882; EC 2.3.1.54): OPIT5_19810 (AHF92153.1, 73 aa)
Not found in this genome: PorD (COG1144), AceE (COG2609), PDC1 (COG3961)

Pathway or system: Pyruvate oxidation.
